Fatty acid biosynthesis in Neisseria arctica

Class: Lipid metabolism. Proteins placed by automatic annotation (unreviewed entries).

Member: enoyl-[acyl-carrier-protein] reductase (NADH) (EC 1.3.1.9). Genes: PL75_05680 (A0A0J1C3V6)
  a 2,3-saturated acyl-[ACP] + NAD(+) = a (2E)-enoyl-[ACP] + NADH + H(+) [RHEA:10240]
Member: beta-ketoacyl-[acyl-carrier-protein] synthase III (EC 2.3.1.180). Genes: fabH (PL75_06380, A0A0J0YRF5)
  malonyl-[ACP] + acetyl-CoA + H(+) = 3-oxobutanoyl-[ACP] + CO2 + CoA [RHEA:12080]
Member: 3-oxoacyl-[acyl-carrier-protein] reductase (EC 1.1.1.100). Genes: fabG (PL75_06415, A0A0J0YRF3)
  a (3R)-hydroxyacyl-[ACP] + NADP(+) = a 3-oxoacyl-[ACP] + NADPH + H(+) [RHEA:17397]
Member: beta-ketoacyl-[acyl-carrier-protein] synthase I (EC 2.3.1.41); beta-ketoacyl-[acyl-carrier-protein] synthase II (EC 2.3.1.179). Genes: PL75_00300 (A0A0J0YUQ6)
  a fatty acyl-[ACP] + malonyl-[ACP] + H(+) = a 3-oxoacyl-[ACP] + holo-[ACP] + CO2 [RHEA:22836]
  (9Z)-hexadecenoyl-[ACP] + malonyl-[ACP] + H(+) = 3-oxo-(11Z)-octadecenoyl-[ACP] + holo-[ACP] + CO2 [RHEA:55040]
Other members. Genes: PL75_05540 (A0A0J0YS45), acpP (PL75_00305, A0A0J0YUK4)
